Organism: Serinibacter salmoneus. Proteins placed by automatic annotation (unreviewed entries).

Sub-pathway: L-homocysteine from O-succinyl-L-homoserine
Step 1 of 1. Genes: metZ (ATL40_0320, A0A2A9CWG9)
  O-succinyl-L-homoserine + hydrogen sulfide = L-homocysteine + succinate [RHEA:27826]

Sub-pathway: L-homoserine from L-aspartate
Step 1 of 3: aspartate kinase (EC 2.7.2.4). Genes: ATL40_2373 (A0A2A9D2Z9)
  L-aspartate + ATP = 4-phospho-L-aspartate + ADP [RHEA:23776]
Step 2 of 3: aspartate-semialdehyde dehydrogenase (EC 1.2.1.11). Genes: asd (ATL40_2372, A0A2A9D4H8)
  L-aspartate 4-semialdehyde + phosphate + NADP(+) = 4-phospho-L-aspartate + NADPH + H(+) [RHEA:24284]
Step 3 of 3: homoserine dehydrogenase (EC 1.1.1.3). Genes: ATL40_1902 (A0A2A9D220)
  L-homoserine + NAD(+) = L-aspartate 4-semialdehyde + NADH + H(+) [RHEA:15757]
  L-homoserine + NADP(+) = L-aspartate 4-semialdehyde + NADPH + H(+) [RHEA:15761]

Sub-pathway: L-methionine from L-homocysteine (MetH route)
Step 1 of 1: methionine synthase (EC 2.1.1.13). Genes: ATL40_1550 (A0A2A9D290)
  (6S)-5-methyl-5,6,7,8-tetrahydrofolate + L-homocysteine = (6S)-5,6,7,8-tetrahydrofolate + L-methionine [RHEA:11172]

Sub-pathway: O-acetyl-L-homoserine from L-homoserine
Step 1 of 1: homoserine O-acetyltransferase (EC 2.3.1.31). Genes: metXA (ATL40_2228, A0A2A9D2L8)
  L-homoserine + acetyl-CoA = O-acetyl-L-homoserine + CoA [RHEA:13701]

Pathway: L-methionine biosynthesis via de novo pathway (amino-acid biosynthesis) in Serinibacter salmoneus.
